L-valine biosynthesis in Mycolicibacterium arabiense

Class: Amino-acid biosynthesis. Proteins placed by automatic annotation (unreviewed entries).

Sub-pathway: L-valine from pyruvate
Step 1 of 4: acetolactate synthase (EC 2.2.1.6). Genes: ilvH (MARA_19500, A0A7I7RV57), ilvB (MARA_19510, A0A7I7RVG4), MARA_24960 (A0A7I7RWK6), MARA_20670 (A0A7I7RXC1), MARA_40070 (A0A7I7S2R1), MARA_59480 (A0A7I7S7N2), MARA_60930 (A0A7I7S9F9)
  2 pyruvate + H(+) = (2S)-2-acetolactate + CO2 [RHEA:25249]
Step 2 of 4: ketol-acid reductoisomerase (NADP(+)) (EC 1.1.1.86); ketol-acid reductoisomerase [NAD(P)(+)] (EC 1.1.1.383). Genes: ilvC (MARA_19490, A0A7I7RWC2)
  (2R)-2,3-dihydroxy-3-methylbutanoate + NADP(+) = (2S)-2-acetolactate + NADPH + H(+) [RHEA:22068]
  (2R,3R)-2,3-dihydroxy-3-methylpentanoate + NADP(+) = (S)-2-ethyl-2-hydroxy-3-oxobutanoate + NADPH + H(+) [RHEA:13493]
Step 3 of 4: dihydroxy-acid dehydratase (EC 4.2.1.9). Genes: ilvD (MARA_36600, A0A7I7S004)
  (2R)-2,3-dihydroxy-3-methylbutanoate = 3-methyl-2-oxobutanoate + H2O [RHEA:24809]
  (2R,3R)-2,3-dihydroxy-3-methylpentanoate = (S)-3-methyl-2-oxopentanoate + H2O [RHEA:27694]
Step 4 of 4: branched-chain-amino-acid transaminase (EC 2.6.1.42). Genes: ilvE (MARA_04880, A0A7I7RS48)
  L-leucine + 2-oxoglutarate = 4-methyl-2-oxopentanoate + L-glutamate [RHEA:18321]
  L-valine + 2-oxoglutarate = 3-methyl-2-oxobutanoate + L-glutamate [RHEA:24813]
  L-isoleucine + 2-oxoglutarate = (S)-3-methyl-2-oxopentanoate + L-glutamate [RHEA:24801]
